Homologous recombination - Methyloprofundus sp. INp10_methR40d
KEGG pathway mein03440
Organism: Methyloprofundus sp. INp10_methR40d (Prokaryotes > Bacteria > other Gammaproteobacteria > Methyloprofundus)
Projected from a reference pathway through KEGG orthologs, so not all of it need apply to this organism.
Class: Genetic Information Processing > Replication and repair

[Genes]
methR_P2073: single-stranded-DNA-specific exonuclease [K07462; EC 3.1.-.-]
methR_P1549: single-strand DNA-binding protein [K03111]
methR_P0695: single-strand DNA-binding protein [K03111]
methR_P3692: DNA replication and repair protein RecF [K03629]
methR_P1088: DNA repair protein RecO [K03584]
methR_P1298: recombination protein RecR [K06187]
methR_P2933: recombination protein RecA [K03553]
methR_P0121: DNA polymerase I [K02335; EC 2.7.7.7]
methR_P1820: Holliday junction DNA helicase RuvA [K03550]
methR_P1819: Holliday junction DNA helicase RuvB [K03551; EC 5.6.2.4]
methR_P1821: crossover junction endodeoxyribonuclease RuvC [K01159; EC 3.1.21.10]
methR_P0911: ATP-dependent DNA helicase RecG [K03655; EC 5.6.2.4]
methR_P2248: ATP-dependent DNA helicase RecG [K03655; EC 5.6.2.4]
methR_P3948: exodeoxyribonuclease V beta subunit [K03582; EC 3.1.11.5]
methR_P3632: exodeoxyribonuclease V gamma subunit [K03583; EC 3.1.11.5]
methR_P3657: exodeoxyribonuclease V alpha subunit [K03581; EC 3.1.11.5]
methR_P1572: DNA polymerase III subunit alpha [K02337; EC 2.7.7.7]
methR_P3691: DNA polymerase III subunit beta [K02338; EC 2.7.7.7]
methR_P1296: DNA polymerase III subunit gamma/tau [K02343; EC 2.7.7.7]
methR_P3330: DNA polymerase III subunit delta [K02340; EC 2.7.7.7]
methR_P2502: DNA polymerase III subunit delta' [K02341; EC 2.7.7.7]
methR_P0492: DNA polymerase III subunit epsilon [K02342; EC 2.7.7.7]
methR_P2437: DNA polymerase III subunit chi [K02339; EC 2.7.7.7]
methR_P3323: primosomal protein N' [K04066; EC 5.6.2.4]
